# Rbmx
Organism: Mus musculus (translated from human by orthology)
Evidence: text mining, prediction, high-throughput screens or automatic expansion of pathway diagrams; not curated as such by hand
Identifier: Q9WV02
Protein name: RNA-binding motif protein, X chromosome

Text-mined or predicted regulation:
- Cdk2 (Cyclin-dependent kinase 2) acts on Rbmx [NetworKIN; PMID 17570479]
- Gsk3b (Glycogen synthase kinase-3 beta) acts on Rbmx [NetworKIN; PMID 17570479]
- Mapk8 acts on Rbmx [NetworKIN; PMID 17570479]
- Tp53 (Cellular tumor antigen p53) induces transcription of Rbmx [GEREDB; PMID 17387044]
- Transcription factors without a cited paper, each regulates transcription of Rbmx: Atf2, Hmbox1, Smad5, Zfp384, Znf24 [ReMap, DoRothEA confidence D]; Cebpa, Ctcf, E2f4, Egr1, Ets1, Fos, Foxa1, Gata2, Gata3, Hnf4a, Mitf, Prdm14, Runx1, Spi1, Stat1, Tal1, Tfap2c [PAZAR, DoRothEA confidence D]; Myb [RegNetwork, TRED, DoRothEA confidence D]; Mynn [ARACNe-GTEx, ReMap, DoRothEA confidence C]; Nfya, Nfyb [ENCODE-proximal]
- Phosphorylation at Ser58 by Mapk8 [KEA; PMID 17570479]
- Phosphorylation at Ser208 by Cdk2 [KEA; PMID 17570479]; Gsk3b [KEA; PMID 17570479]; Mapk8 [KEA; PMID 17570479]